Organism: Brassica rapa
Source: PlantRegMap
Method: promoter motif matches that lie in conserved elements or pass the FunTFBS conservation filter

Targets with a functional binding site (FunTFBS) (13):
LOC103841875, LOC103866783, LOC103856097, LOC103870938, LOC103858618, LOC103841281, TRNAY-GUA, LOC103841877, LOC103872877, LOC103830343, LOC103841536, LOC103856093, LOC103873013

Targets with a motif in a conserved element (81):
LOC103850627, LOC103851939, LOC103872683, LOC103844330, LOC103850970, LOC103844626, LOC103842040, LOC103844014, LOC103838245, LOC103861831, LOC103859138, LOC103846441, LOC103850867, LOC103856588, LOC103839699, LOC103843872, LOC103840249, LOC103840299, LOC103864048, LOC103857253, LOC103834541, LOC103851531, LOC103871059, LOC103830347, LOC103864142,
LOC103853814, LOC103837454, LOC103838092, LOC103870264, LOC103852168, LOC103857921, LOC103865341, LOC103845617, LOC103846898, LOC103829646, LOC103857612, LOC103841054, LOC103845534, LOC103845618, LOC103840373, LOC103857520, LOC103869125, LOC103867250, LOC103867300, LOC103837391, LOC103827644, LOC103846897, LOC103859344, LOC103872460, LOC103828491,
LOC103847013, LOC103861816, LOC103839245, LOC103829245, LOC103855838, LOC103843351, LOC103831286, LOC103870470, LOC103861211, LOC103833279, LOC103833222, LOC103841665, LOC103865452, LOC103858307, LOC103829516, LOC103860617, LOC103865529, LOC103828091, LOC103870881, LOC103850082, LOC103872973, LOC103839930, LOC103865737, LOC103866969, LOC103868778,
LOC103834241, LOC103840491, LOC103869591, LOC103847380, LOC103842970, LOC103827862

Regulon: LOC103871379 targets
Product: telomere repeat-binding factor 1
